Organism: Drosophila mojavensis. Proteins placed by automatic annotation (unreviewed entries).

Member: purine-nucleoside phosphorylase (EC 2.4.2.1). Genes: Dmoj\GI12534 (Dmoj_GI12534, B4KXX0)
  guanosine + phosphate = alpha-D-ribose 1-phosphate + guanine [RHEA:13233]
  inosine + phosphate = alpha-D-ribose 1-phosphate + hypoxanthine [RHEA:27646]
  2'-deoxyinosine + phosphate = 2-deoxy-alpha-D-ribose 1-phosphate + hypoxanthine [RHEA:27750]
  2'-deoxyguanosine + phosphate = 2-deoxy-alpha-D-ribose 1-phosphate + guanine [RHEA:27738]
Member: purine-nucleoside phosphorylase (EC 2.4.2.1). Genes: Dmoj\GI23974 (Dmoj_GI23974, B4K4G4)
  a purine D-ribonucleoside + phosphate = a purine nucleobase + alpha-D-ribose 1-phosphate [RHEA:19805]
Member: purine-nucleoside phosphorylase (EC 2.4.2.1). Genes: Dmoj\GI19771 (Dmoj_GI19771, B4KQ13), Dmoj\GI12534 (Dmoj_GI12534, A0A0Q9XAY2)
  inosine + phosphate = alpha-D-ribose 1-phosphate + hypoxanthine [RHEA:27646]
  guanosine + phosphate = alpha-D-ribose 1-phosphate + guanine [RHEA:13233]
  2'-deoxyguanosine + phosphate = 2-deoxy-alpha-D-ribose 1-phosphate + guanine [RHEA:27738]
  2'-deoxyinosine + phosphate = 2-deoxy-alpha-D-ribose 1-phosphate + hypoxanthine [RHEA:27750]

Pathway: purine nucleoside salvage (purine metabolism) in Drosophila mojavensis.
